AGORA2 Desulfovibrio piger ATCC 29098: Glutathione metabolism
Organism: Desulfovibrio piger ATCC 29098
4 reactions and 4 genes.

1. (5-Glutamyl)-peptide:amino-acid 5-glutamyltransferase, EC 2.3.2.2
   L-3-Cyanoalanine + L-glutamate + H+ ⇌ gamma-Glutamyl-beta-cyanoalanine + H2O  (cytosol)
   Genes: 411464.8.peg.1521

2. (5-Glutamyl)-peptide:amino-acid 5-glutamyltransferase, EC 2.3.2.2
   L-3-Cyanoalanine + L-glutamate + 2 H+ → gamma-Glutamyl-3-aminopropiononitrile + CO2 + H2O  (cytosol)
   Genes: 411464.8.peg.1521

3. Alanyl Aminopeptidase (Cys-Gly), EC 3.4.11.1, 3.4.11.2, 3.4.11.23, 3.4.13.-, 3.4.13.18
   L-cysteinylglycine + H2O → L-cysteine + Glycine  (cytosol)
   Genes: 411464.8.peg.1507 or 411464.8.peg.1525 or 411464.8.peg.2037

4. Gamma-glutamyltransferase, EC 2.3.2.2
   L-cysteinylglycine + L-glutamate → Reduced glutathione + H2O  (cytosol)
   Genes: 411464.8.peg.1521

Genes: 411464.8.peg.1521, 411464.8.peg.1507, 411464.8.peg.1525, 411464.8.peg.2037